One subsystem of Lelliottia_amnigena_S20_bc20__testmultiplegenomes_RAST_fbamodel_SEED_model (TheMEMOLab/SalmonMicrobialGenomeAtlas_SMGA), a genome-scale metabolic model of Lelliottia amnigena: 13 reactions and 20 genes.
The model file names no subsystems; reactions are grouped by the subsystem or pathway that their identifiers have in BiGG, VMH, KEGG or MetaCyc, so a group may be only a fragment of its pathway.

- L-Glutamine + Chorismate <-> L-Glutamate + ADC in the cytosol_0. chorismate:L-glutamine aminotransferase (EC 2.6.1.85), encoded by Lelliottia_amnigena_S20_bc20__testmultiplegenomes.RAST.CDS.3611 or (Lelliottia_amnigena_S20_bc20__testmultiplegenomes.RAST.CDS.2075 or Lelliottia_amnigena_S20_bc20__testmultiplegenomes.RAST.CDS.2073 or Lelliottia_amnigena_S20_bc20__testmultiplegenomes.RAST.CDS.2074 or Lelliottia_amnigena_S20_bc20__testmultiplegenomes.RAST.CDS.2072).
- ATP + L-Glutamate + Dihydropteroate -> ADP + Phosphate + H+ + Dihydrofolate in the cytosol_0. 7,8-dihydropteroate:L-glutamate ligase (ADP-forming) (EC 6.3.2.12, 6.3.2.17), encoded by (Lelliottia_amnigena_S20_bc20__testmultiplegenomes.RAST.CDS.1114 or Lelliottia_amnigena_S20_bc20__testmultiplegenomes.RAST.CDS.1113) and (Lelliottia_amnigena_S20_bc20__testmultiplegenomes.RAST.CDS.1113 or Lelliottia_amnigena_S20_bc20__testmultiplegenomes.RAST.CDS.1114).
- ADC -> Pyruvate + H+ + ABEE in the cytosol_0. 4-amino-4-deoxychorismate pyruvate-lyase (EC 4.1.3.38), encoded by Lelliottia_amnigena_S20_bc20__testmultiplegenomes.RAST.CDS.7257.
- ABEE + 2-Amino-4-hydroxy-6-hydroxymethyl-7-8-dihydropteridinediphosphate -> PPi + H+ + Dihydropteroate in the cytosol_0. 2 amino 4 hydroxy 6 hydroxymethyl 7 8 dihydropteridine diphosphate 4 aminobenzoate 2 amino 4 hydroxydihydropteridine 6 methenyltransferase (EC 2.5.1.15), encoded by (Lelliottia_amnigena_S20_bc20__testmultiplegenomes.RAST.CDS.3294 or Lelliottia_amnigena_S20_bc20__testmultiplegenomes.RAST.CDS.3293 or Lelliottia_amnigena_S20_bc20__testmultiplegenomes.RAST.CDS.3292) or Lelliottia_amnigena_S20_bc20__testmultiplegenomes.RAST.CDS.5056.
- ABEE + 6-hydroxymethyl dihydropterin <-> H2O + Dihydropteroate in the cytosol_0. 2 amino 4 hydroxy 6 hydroxymethyl 7 8 dihydropteridine 4 aminobenzoate 2 amino 4 hydroxydihydropteridine 6 methenyltransferase (EC 2.5.1.15), encoded by (Lelliottia_amnigena_S20_bc20__testmultiplegenomes.RAST.CDS.3293 or Lelliottia_amnigena_S20_bc20__testmultiplegenomes.RAST.CDS.3292 or Lelliottia_amnigena_S20_bc20__testmultiplegenomes.RAST.CDS.3294) or Lelliottia_amnigena_S20_bc20__testmultiplegenomes.RAST.CDS.5056.
- H2O + GTP -> Formamidopyrimidine nucleoside triphosphate in the cytosol_0. GTP 8 9 hydrolase (EC 3.5.4.16), encoded by Lelliottia_amnigena_S20_bc20__testmultiplegenomes.RAST.CDS.1313 or Lelliottia_amnigena_S20_bc20__testmultiplegenomes.RAST.CDS.1312.
- H2O + Formamidopyrimidine nucleoside triphosphate <-> Formate + H+ + 2,5-Diaminopyrimidine nucleoside triphosphate in the cytosol_0. formamidopyrimidine nucleoside triphosphate amidohydrolase (EC 3.5.4.16), encoded by Lelliottia_amnigena_S20_bc20__testmultiplegenomes.RAST.CDS.1312 or Lelliottia_amnigena_S20_bc20__testmultiplegenomes.RAST.CDS.1313.
- 2,5-Diaminopyrimidine nucleoside triphosphate <-> 2,5-Diamino-6-(5'-triphosphoryl-3',4'-trihydroxy-2'-oxopentyl)- amino-4-oxopyrimidine in the cytosol_0. 2 5 Diaminopyrimidine nucleoside triphosphate mutase (EC 3.5.4.16), encoded by Lelliottia_amnigena_S20_bc20__testmultiplegenomes.RAST.CDS.1313 or Lelliottia_amnigena_S20_bc20__testmultiplegenomes.RAST.CDS.1312.
- 2,5-Diamino-6-(5'-triphosphoryl-3',4'-trihydroxy-2'-oxopentyl)- amino-4-oxopyrimidine -> H2O + 7,8-Dihydroneopterin 3'-triphosphate in the cytosol_0. 2 Amino 4 hydroxy 6 erythro 1 2 3 trihydroxypropyl dihydropteridine triphosphate hydrolase (EC 3.5.4.16), encoded by Lelliottia_amnigena_S20_bc20__testmultiplegenomes.RAST.CDS.8079 or (Lelliottia_amnigena_S20_bc20__testmultiplegenomes.RAST.CDS.1312 or Lelliottia_amnigena_S20_bc20__testmultiplegenomes.RAST.CDS.1313).
- H2O + 7,8-Dihydroneopterin 3'-triphosphate -> PPi + 2 H+ + Dihydroneopterin phosphate in the cytosol_0. Dihydroneopterin triphosphate pyrophosphatase (EC 3.6.1.-, 3.6.1.67), encoded by Lelliottia_amnigena_S20_bc20__testmultiplegenomes.RAST.CDS.1966 or Lelliottia_amnigena_S20_bc20__testmultiplegenomes.RAST.CDS.1965.
- 3 H2O + 7,8-Dihydroneopterin 3'-triphosphate -> 3 Phosphate + 3 H+ + Dihydroneopterin in the cytosol_0. 2 Amino 4 hydroxy 6 erythro 1 2 3 trihydroxypropyl dihydropteridine triphosphate phosphohydrolase alkaline optimum (EC 3.1.3.1), encoded by Lelliottia_amnigena_S20_bc20__testmultiplegenomes.RAST.CDS.339 or Lelliottia_amnigena_S20_bc20__testmultiplegenomes.RAST.CDS.338.
- Dihydroneopterin <-> Glycolaldehyde + 6-hydroxymethyl dihydropterin in the cytosol_0. 2 amino 4 hydroxy 6 D erythro 1 2 3 trihydroxypropyl 7 8 dihydropteridine glycolaldehyde lyase (EC 4.1.2.25), encoded by Lelliottia_amnigena_S20_bc20__testmultiplegenomes.RAST.CDS.3127.
- ATP + 6-hydroxymethyl dihydropterin -> AMP + H+ + 2-Amino-4-hydroxy-6-hydroxymethyl-7-8-dihydropteridinediphosphate in the cytosol_0. ATP 2 amino 4 hydroxy 6 hydroxymethyl 7 8 dihydropteridine 6 pyrophosphotransferase (EC 2.7.6.3), encoded by Lelliottia_amnigena_S20_bc20__testmultiplegenomes.RAST.CDS.5056.

Genes: Lelliottia_amnigena_S20_bc20__testmultiplegenomes.RAST.CDS.3294, Lelliottia_amnigena_S20_bc20__testmultiplegenomes.RAST.CDS.3293, Lelliottia_amnigena_S20_bc20__testmultiplegenomes.RAST.CDS.3292, Lelliottia_amnigena_S20_bc20__testmultiplegenomes.RAST.CDS.5056, Lelliottia_amnigena_S20_bc20__testmultiplegenomes.RAST.CDS.3127, Lelliottia_amnigena_S20_bc20__testmultiplegenomes.RAST.CDS.1966, Lelliottia_amnigena_S20_bc20__testmultiplegenomes.RAST.CDS.1965, Lelliottia_amnigena_S20_bc20__testmultiplegenomes.RAST.CDS.8079, Lelliottia_amnigena_S20_bc20__testmultiplegenomes.RAST.CDS.1312, Lelliottia_amnigena_S20_bc20__testmultiplegenomes.RAST.CDS.1313, Lelliottia_amnigena_S20_bc20__testmultiplegenomes.RAST.CDS.339, Lelliottia_amnigena_S20_bc20__testmultiplegenomes.RAST.CDS.338, Lelliottia_amnigena_S20_bc20__testmultiplegenomes.RAST.CDS.7257, Lelliottia_amnigena_S20_bc20__testmultiplegenomes.RAST.CDS.3611, Lelliottia_amnigena_S20_bc20__testmultiplegenomes.RAST.CDS.2075, Lelliottia_amnigena_S20_bc20__testmultiplegenomes.RAST.CDS.2073, Lelliottia_amnigena_S20_bc20__testmultiplegenomes.RAST.CDS.2074, Lelliottia_amnigena_S20_bc20__testmultiplegenomes.RAST.CDS.2072, Lelliottia_amnigena_S20_bc20__testmultiplegenomes.RAST.CDS.1114, Lelliottia_amnigena_S20_bc20__testmultiplegenomes.RAST.CDS.1113

Subsystem: Folate biosynthesis